ZSCAN20: predicted functional interactions
Reactome functional interaction network. Organism: Homo sapiens.

- ZSCAN20 has a predicted functional interaction (classifier score) with ADNP (0.91), ZFAT (0.88), ZFP2 (0.88), ZFP3 (0.89), ZFP57 (0.88), ZFP82 (0.89), ZFY (0.88), ZIM3 (0.89), ZKSCAN1 (0.94), ZKSCAN2 (0.89), ZKSCAN3 (0.93), ZKSCAN4 (0.95), ZKSCAN5 (0.93), ZKSCAN8 (0.97), ZNF100 (0.88), ZNF114 (0.88), ZNF12 (0.89), ZNF132 (0.89), ZNF14 (0.89), ZNF154 (0.89), ZNF169 (0.88), ZNF174 (0.94), ZNF18 (0.88), ZNF182 (0.89), ZNF19 (0.89), ZNF197 (0.97), ZNF202 (0.95), ZNF213 (0.97), ZNF215 (0.94), ZNF221 (0.88), ZNF229 (0.89), ZNF232 (0.94), ZNF24 (0.94), ZNF251 (0.90), ZNF263 (0.94), ZNF28 (0.89), ZNF287 (0.91), ZNF3 (0.88), ZNF322 (0.92), ZNF341 (0.88), ZNF343 (0.88), ZNF354C (0.89), ZNF382 (0.88), ZNF383 (0.91), ZNF391 (0.89), ZNF394 (0.94), ZNF396 (0.97), ZNF397 (0.96), ZNF408 (0.88), ZNF436 (0.88), ZNF440 (0.89), ZNF445 (0.97), ZNF449 (0.96), ZNF454 (0.89), ZNF460 (0.88), ZNF461 (0.89), ZNF483 (0.89), ZNF486 (0.88), ZNF491 (0.88), ZNF496 (0.94), ZNF497 (0.88), ZNF500 (0.89), ZNF501 (0.88), ZNF502 (0.88), ZNF514 (0.89), ZNF528 (0.89), ZNF534 (0.89), ZNF554 (0.88), ZNF555 (0.88), ZNF556 (0.88), ZNF562 (0.89), ZNF564 (0.89), ZNF566 (0.88), ZNF568 (0.89), ZNF571 (0.89), ZNF575 (0.88), ZNF577 (0.89), ZNF582 (0.88), ZNF596 (0.88), ZNF599 (0.89), ZNF611 (0.89), ZNF613 (0.89), ZNF615 (0.89), ZNF621 (0.91), ZNF626 (0.89), ZNF628 (0.89), ZNF629 (0.89), ZNF630 (0.89), ZNF646 (0.89), ZNF658 (0.89), ZNF664 (0.88), ZNF668 (0.89), ZNF671 (0.88), ZNF677 (0.89), ZNF681 (0.89), ZNF682 (0.88), ZNF684 (0.88), ZNF713 (0.88), ZNF75A (0.88), ZNF764 (0.88), ZNF77 (0.88), ZNF778 (0.88), ZNF79 (0.89), ZNF80 (0.88), ZNF808 (0.89), ZNF81 (0.91), ZNF835 (0.88), ZNF85 (0.88), ZNF90 (0.88), ZNF92 (0.88), ZSCAN18 (0.93), ZSCAN2 (0.89), ZSCAN21 (0.94), ZSCAN22 (0.95), ZSCAN23 (0.97), ZSCAN25 (0.97), ZSCAN29 (0.96), ZSCAN30 (0.97), ZSCAN31 (0.89), ZSCAN32 (0.94), ZSCAN4 (0.91), ZSCAN5A (0.88).